# Coenzyme metabolism > iron-sulfur cluster assembly machinery > cytosolic CIA system > transfer phase > assembly factor (NAR1)

Organism: Chara braunii
Source: MapMan bin assignment (PLAZA 5.0)

Genes assigned to this bin (1):
- CBR_g26339

Identifier: 7.11.3.2.4
Parent bin: Coenzyme metabolism > iron-sulfur cluster assembly machinery > cytosolic CIA system > transfer phase
